AGORA2 Anaerostipes hadrus ERR1022473: genome-scale metabolic model of Anaerostipes hadrus ERR1022473 (version 2.01)
AGORA2 reconstructs the metabolism of human-associated microbes: drafts from KBase/ModelSEED refined with the DEMETER pipeline (Heinken et al. 2023, PMID 36658342).

The model has 1052 reactions, 971 metabolites and 746 genes. Metabolites by compartment: cytosol 871, extracellular space 100.

Subsystems (reactions, genes):
- Glycerophospholipid metabolism: 166, 29
- Exchange/demand reaction: 111, 120
- Transport, extracellular: 109, 118
- Fatty acid synthesis: 95, 9
- Nucleotide interconversion: 40, 31
- Cell wall biosynthesis: 38, 23
- Glycolysis/gluconeogenesis: 31, 38
- Valine, leucine, and isoleucine metabolism: 24, 19
- Pyrimidine synthesis: 23, 20
- Folate metabolism: 21, 17
- Methionine and cysteine metabolism: 19, 18
- Pyruvate metabolism: 18, 34
- Peptide metabolism: 18, 4
- Pentose phosphate pathway: 17, 34
- NAD metabolism: 15, 11
- Terpenoid backbone biosynthesis: 14, 10
- Butanoate metabolism: 13, 5
- Arginine and proline metabolism: 13, 15
- Ubiquinone and other terpenoid-quinone biosynthesis: 13, 0
- Pyrimidine catabolism: 13, 8
- Purine synthesis: 11, 9
- Aminosugar metabolism: 11, 14
- Glycine, serine, alanine, and threonine metabolism: 11, 13
- Histidine metabolism: 11, 12
- Tryptophan metabolism: 10, 9
- CoA synthesis: 10, 9
- Phenylalanine metabolism: 10, 13
- Starch and sucrose metabolism: 9, 12
- Vitamin B2 metabolism: 9, 12
- Citric acid cycle: 9, 8
- Purine catabolism: 8, 7
- Fatty acid oxidation: 8, 4
- Alanine and aspartate metabolism: 8, 9
- Thiamine metabolism: 8, 13
- Glyoxylate and dicarboxylate metabolism: 8, 6
- Vitamin B6 metabolism: 7, 6
- Vitamin B12 metabolism: 7, 1
- Fructose and mannose metabolism: 7, 21
- Galactose metabolism: 6, 10
- Glutamate metabolism: 6, 13
- Reactions with no subsystem: 6, 12
- Lysine metabolism: 5, 4
- Beta-alanine metabolism: 4, 2
- Urea cycle: 4, 3
- Heme synthesis: 4, 4
- Cholesterol metabolism: 4, 4
- Unassigned: 4, 4
- Pentose and glucuronate interconversions: 3, 5
- Sulfur metabolism: 3, 5
- Propanoate metabolism: 3, 6
- Tyrosine metabolism: 3, 5
- Glutathione metabolism: 2, 4
- Biotin metabolism: 2, 6
- Nucleotide sugar metabolism: 2, 2
- Plant polysaccharide degradation: 2, 3
- tRNA Charging: 2, 2
- Nucleotide salvage pathway: 2, 1
- Carbon fixation pathways in prokaryotes: 1, 1
- Methane metabolism: 1, 1
- Benzoate degradation: 1, 1
- Tetrahydrobiopterin metabolism: 1, 1
- Miscellaneous: 1, 1
- Inositol phosphate metabolism: 1, 1
- Squalene and cholesterol synthesis: 1, 1
- Oxidative phosphorylation: 1, 1
- Selenoamino acid metabolism: 1, 1
- Naphthalene degradation: 1, 1
- Lipopolysaccharide biosynthesis: 1, 1
- ROS detoxification: 1, 1